EMBL GEMs Simplicispira psychrophila DSM 11588, a genome-scale metabolic model of Simplicispira psychrophila DSM 11588: subsystems with one or two reactions
The model file names no subsystems; reactions are grouped by the subsystem or pathway that their identifiers have in BiGG, VMH, KEGG or MetaCyc, so a group may be only a fragment of its pathway.

Glycolysis
- ATP + 2 H+ + 2-Dehydro-D-gluconate => ADP + 6-Phospho-2-dehydro-D-gluconate in the cytosol. Dehydrogluconokinase (EC 2.7.1.13), no gene assigned.
- Nicotinamide adenine dinucleotide phosphate - reduced + 6-Phospho-2-dehydro-D-gluconate <=> 6-Phospho-D-gluconate + 2 H+ + Nicotinamide adenine dinucleotide phosphate in the cytosol. Phosphogluconate 2 dehydrogenase (EC 1.1.1.43), encoded by WP_027995978.1.

Benzoate degradation
- Coenzyme A + 3-Oxoadipyl-CoA => Acetyl-CoA + Succinyl-CoA in the cytosol. 3-oxoadipyl-CoA thiolase (EC 2.3.1.174), encoded by WP_027995096.1 or WP_027995833.1.

Urea cycle and metabolism of amino groups
- 4-Aminobutanal + H2O + Nicotinamide adenine dinucleotide phosphate => 4-Aminobutanoate + 2 H+ + Nicotinamide adenine dinucleotide phosphate - reduced in the cytosol. 4-Aminobutyraldehyde:NAD+ oxidoreductase (EC 1.2.1.3), encoded by WP_027995508.1 or WP_037472023.1.

Aminosugars metabolism
- N-Acetyl-D-glucosamine 6-phosphate <=> N-Acetyl-D-glucosamine 1-phosphate in the cytosol. Phosphoacetylglucosamine mutase (EC 5.4.2.3), no gene assigned.

Nucleotides and nucleic acids
- ATP + Deoxycytidine => ADP + DCMP + H+ in the cytosol. Deoxycytidine kinase (EC 2.7.1.145, 2.7.1.213, 2.7.1.74), no gene assigned.
- ATP + Deoxyinosine => ADP + DIMP in the cytosol. Deoxyinosine kinase, no gene assigned.

Purine synthesis
- Adenosine + GTP => AMP + GDP + H+ in the cytosol. Adenosine kinase, encoded by WP_027994321.1.
- Adenosine + DGTP => AMP + DGDP + H+ in the cytosol. Adenosine kinase, encoded by WP_027994321.1.

Coenzymes and prosthetic groups
- 5-amino-1-(5-phospho-D-ribosyl)imidazole + H2O => 4-Amino-5-hydroxymethyl-2-methylpyrimidine + Glycolaldehyde + 0.5 O2 + Phosphate in the cytosol. 4 amino 5 hydroxymethyl 2 methylpyrimidine synthetase, encoded by WP_027994286.1.

IMP Biosynthesis
- 5-amino-1-(5-phospho-D-ribosyl)imidazole + CO2 <=> 5-amino-1-(5-phospho-D-ribosyl)imidazole-4-carboxylate + H+ in the cytosol. Phosphoribosylaminoimidazole carboxylase (EC 4.1.1.21), encoded by WP_027996541.1 and WP_027996542.1.

TCA cycle
- Nicotinamide adenine dinucleotide + Dihydrolipoamide => H+ + Nicotinamide adenine dinucleotide - reduced + Lipoamide in the cytosol. Pyruvate dehydrogenase (dihydrolipoamide dehydrogenase) reversible (EC 1.8.1.4), encoded by WP_027994962.1 or WP_027996266.1 or WP_051603198.1.
- 2-Oxoglutarate + H+ + Lipoamide <=> CO2 + S Succinyldihydrolipoamide in the cytosol. Oxoglutarate dehydrogenase (lipoamide) (EC 1.2.4.2), encoded by WP_027994960.1.

Ubiquinone Biosynthesis
- 2-Demethylmenaquinone 8 + S-Adenosyl-L-methionine + H+ => S-Adenosyl-L-homocysteine + Menaquinol 8 in the cytosol. S-adenosylmethione:2-demthylmenaquinone methyltransferase (menaquinone 8), encoded by WP_027996159.1.

Urea cycle/amino group metabolism
- L-Arginine + H2O => Ornithine + Urea in the cytosol. Arginase (EC 3.5.3.1), encoded by WP_027994628.1.

Alternate Carbon and Nitrogen source, Amines and Polyamines Metabolism
- Betaine aldehyde + H2O + Nicotinamide adenine dinucleotide phosphate => Glycine betaine + 2 H+ + Nicotinamide adenine dinucleotide phosphate - reduced in the cytosol. Betaine-aldehyde dehydrogenase (EC 1.2.1.8), no gene assigned.
- H2O + Choline sulfate => Choline + H+ + Sulfate in the cytosol. CHOLINE-SULFATASE-RXN (EC 3.1.6.6), no gene assigned.

Aromatic Compounds Degradation, B Ketoadipate pathway
- H+ + Nicotinamide adenine dinucleotide - reduced + O2 + Benzoate => Nicotinamide adenine dinucleotide + Cis-1,2-Dihydroxycyclohexa-3,5-diene-1-carboxylate in the cytosol. Benzoate 1,2-dioxygenase (EC 1.14.12.10), no gene assigned.
- Nicotinamide adenine dinucleotide + Cis-1,2-Dihydroxycyclohexa-3,5-diene-1-carboxylate => CO2 + Nicotinamide adenine dinucleotide - reduced + Catechol in the cytosol. 1,2-dihydrodihydroxybenzoate dehydrogenase (EC 1.3.1.25), no gene assigned.

Cellulose Metabolism
- Phosphate + Cellobiose <=> D-Glucose 1-phosphate + D-Glucose in the cytosol. Cellobiose phosphorylase (EC 2.4.1.20), encoded by WP_051603196.1.

Other Amino Acid Metabolism
- Choline + Nicotinamide adenine dinucleotide => Betaine aldehyde + H+ + Nicotinamide adenine dinucleotide - reduced in the cytosol. Choline dehydrogenase (EC 1.1.1.1), encoded by WP_027994626.1 or WP_027995011.1 or WP_027996791.1.
- L-Alanine + Reduced glutathione => Cys-Gly + 5 L Glutamyl L alanine in the cytosol. G glutamyltransferase (EC 2.3.2.2), encoded by WP_084153859.1.

Transport, ABC system
- ATP [cytosol] + H2O [cytosol] + Choline sulfate [periplasm] => ADP [cytosol] + H+ [cytosol] + Phosphate [cytosol] + Choline sulfate [cytosol]. Choline sulfate ABC transporter, no gene assigned.

Nucleotides
- CMP + CTP <=> 2 CDP in the cytosol. Adenylate kinase, encoded by WP_027995037.1.
- CTP + DCMP <=> CDP + DCDP in the cytosol. Adenylate kinase, encoded by WP_027995037.1.

cyanophycin metabolism
- 2 H2O + Cyanophycin (multi-Larginyl-poli [L--aspartic acid]) polimer (n+2) => L-Arginine + L-Aspartate + Cyanophycin (multi-Larginyl-poli [L--aspartic acid]) polimer (n) in the cytosol. Cyanophycinase, no gene assigned.
- L-Arginine + L-Aspartate + 2 ATP + Cyanophycin (multi-Larginyl-poli [L--aspartic acid]) polimer (n) => 2 ADP + 2 H+ + 2 Phosphate + Cyanophycin (multi-Larginyl-poli [L--aspartic acid]) polimer (n+2) in the cytosol. Cyanophycin sinthetase, encoded by WP_027994437.1.

Folate biosynthesis
- Dihydroneopterin => Glycolaldehyde + 2 Amino 4 hydroxy 6 hydroxymethyl 7 8 dihydropteridine in the cytosol. Dihydroneopterin aldolase, no gene assigned.
- 4-Aminobenzoate + 2 Amino 4 hydroxy 6 hydroxymethyl 7 8 dihydropteridine => Dihydropteroate + H2O in the cytosol. Dihydropteroate synthase, encoded by WP_027996117.1.

Riboflavin metabolism
- GTP + 3 H2O => Formate + 2 H+ + Diphosphate + 2 5 Diamino 6 hydroxy 4 5 phosphoribosylamino pyrimidine in the cytosol. GTP cyclohydrolase II, encoded by WP_027995624.1.
- H+ + H2O + 2 5 Diamino 6 hydroxy 4 5 phosphoribosylamino pyrimidine => 5-Amino-6-(5'-phosphoribosylamino)uracil + Ammonium in the cytosol. Diaminohydroxyphosphoribosylaminopyrimidine deaminase, encoded by WP_027995763.1.

Fructose and mannose metabolism
- D-Fructose 1-phosphate <=> Dihydroxyacetone phosphate + D-Glyceraldehyde in the cytosol. D Fructose 1 phosphate D glyceraldehyde 3 phosphate lyase (EC 4.1.2.13), encoded by WP_027994783.1.
- GTP + H+ + D-Mannose 1-phosphate => GDP-D-mannose + Diphosphate in the cytosol. Mannose 1 phosphate guanylyltransferase (EC 2.7.7.13), encoded by WP_084153735.1.

Methane metabolism
- Formate + Nicotinamide adenine dinucleotide => CO2 + Nicotinamide adenine dinucleotide - reduced in the cytosol. Formate dehydrogenase (EC 1.2.1.2), encoded by (WP_037472332.1 and WP_084153727.1) or (WP_027994426.1 and WP_027994427.1 and WP_027994428.1).

Central Metabolism
- Flavin adenine dinucleotide oxidized + Glycerol 3-phosphate => Dihydroxyacetone phosphate + Flavin adenine dinucleotide reduced in the cytosol. Glycerol-3-phosphate dehydrogenase (FAD) (EC 1.1.99.5), encoded by WP_027996678.1.
- Acetoacetate + Succinyl-CoA => Acetoacetyl-CoA + Succinate in the cytosol. 3-oxoacid CoA-transferase (Succinyl-CoA: acetoacetate) (EC 2.8.3.5), encoded by WP_027996941.1 or WP_027996942.1 or (WP_027996941.1 and WP_027996942.1).

Membrane Metabolism
- 5 L Glutamyl L alanine => L-Alanine + 5-Oxoproline in the cytosol. GGLUCT2, no gene assigned.

Galactose metabolism
- H2O + Tryptophanyl-beta-D-glucuronide => D-Glucuronate + H+ + L-Tryptophan in the cytosol. Beta-glucuronidase (tryptophanyl), no gene assigned.
- L-Tryptophan + UDP-D-glucuronate <=> UDP + Tryptophanyl-beta-D-glucuronide in the cytosol. Glucuronosyltransferase (tryptophanyl), no gene assigned.

Carbohydrates and related molecules
- 2 Glyoxylate + H+ => CO2 + 2 Hydroxy 3 oxopropanoate in the cytosol. Glyoxalate carboligase (EC 4.1.1.47), no gene assigned.
- (R)-Glycerate + Nicotinamide adenine dinucleotide <=> H+ + Nicotinamide adenine dinucleotide - reduced + 2 Hydroxy 3 oxopropanoate in the cytosol. 2 hydroxy 3 oxopropionate reductase  NAD (EC 1.1.1, 1.1.1.60), encoded by WP_027996388.1.

Glyoxylate and dicarboxylate metabolism
- Glycolate + O2 => Glyoxylate + Hydrogen peroxide in the cytosol. Glycolate oxidase (EC 1.1.3.15), encoded by WP_027995346.1 or (WP_027994848.1 and WP_027994850.1 and WP_051603219.1).
- Glyoxylate + H2O + Nicotinamide adenine dinucleotide => 2 H+ + Nicotinamide adenine dinucleotide - reduced + Oxalate in the cytosol. Glyoxylate oxidase, encoded by WP_027995508.1 or WP_037472023.1.

Glycerolipid metabolism
- D-Glyceraldehyde + H2O + Nicotinamide adenine dinucleotide => (R)-Glycerate + 2 H+ + Nicotinamide adenine dinucleotide - reduced in the cytosol. D-Glyceraldehyde dehydrogenase (EC 1.2.1.3), encoded by WP_027995508.1 or WP_037472023.1.

Glyoxylate Metabolism
- Glyoxylate + H+ + Nicotinamide adenine dinucleotide - reduced => Glycolate + Nicotinamide adenine dinucleotide in the cytosol. Glycolate dehydrogenase (NAD) (EC 1.1.1.79), encoded by WP_027994232.1 or WP_027995978.1.
- Glyoxylate + H+ + Nicotinamide adenine dinucleotide phosphate - reduced => Glycolate + Nicotinamide adenine dinucleotide phosphate in the cytosol. Glycolate dehydrogenase (NADP) (EC 1.1.1.79), encoded by WP_027994232.1 or WP_027995978.1.

Calvin cycle/Pentose phosphate pathway
- (R)-S-Lactoylglutathione <=> Reduced glutathione + Methylglyoxal in the cytosol. Glyoxalase I; Ni-dependent (EC 4.4.1.5), encoded by WP_027995126.1.

Butanoate metabolism
- CO2 + H2O <=> H+ + Bicarbonate in the cytosol. HCO3 equilibration reaction (EC 4.2.1.1), encoded by WP_027994563.1 (can also be spontaneous).

Terpenoid backbone biosynthesis
- Hydroxymethylglutaryl CoA => Acetoacetate + Acetyl-CoA in the cytosol. Hydroxymethylglutaryl-CoA lyase (EC 4.1.3.4), encoded by WP_027995479.1.

Channel-type facilitator
- Potassium [cytosol] + H+ [extracellular space] => H+ [cytosol] + Potassium [extracellular space]. Potassium transport out via proton antiport, encoded by WP_027995984.1 or WP_027995985.1 or WP_027995989.1 or WP_037472676.1.

Propanoate metabolism
- Coenzyme A + Nicotinamide adenine dinucleotide + (S)-Methylmalonate semialdehyde => CO2 + Nicotinamide adenine dinucleotide - reduced + Propanoyl-CoA in the cytosol. (S)-Methylmalonate semialdehyde:NAD+ oxidoreductase (CoA-propanoylating) (EC 1.2.1.27), encoded by WP_027995050.1.

Membrane bioenergetics
- H+ + Nicotinamide adenine dinucleotide - reduced + Menaquinone 7 => Nicotinamide adenine dinucleotide + Menaquinol 7 in the cytosol. NADH dehydrogenase  Menaquinone 7  no proton, encoded by WP_027994997.1.
- 2 H+ [cytosol] + Nitrate [cytosol] + Menaquinol 7 [cytosol] => H2O [cytosol] + Nitrite [cytosol] + 2 H+ [extracellular space] + Menaquinone 7 [cytosol]. Nitrate reductase, no gene assigned.

Other
- H+ + Ammonia <=> Ammonium in the cytosol. Ammomnium proton dissociation, spontaneous (no gene).

Biomass and maintenance functions
- ATP + H2O => ADP + H+ + Phosphate in the cytosol. Nucleoside-triphosphatase (ATP) (EC 3.6.4.9), encoded by WP_027995280.1 or WP_027995679.1 or WP_027996116.1.
- ATP + H2O => ADP + H+ + Phosphate in the cytosol. ATP maintenance requirement (EC 3.6.1.15, 3.6.1.3, 3.6.1.5), spontaneous (no gene).

Glutathione metabolism
- ATP + 2 H2O + 5-Oxoproline => ADP + L-Glutamate + H+ + Phosphate in the cytosol. 5-Oxoproline amidohydrolase (ATP-hydrolysing) (ir) (EC 3.5.2.9), encoded by WP_027995982.1.

Amino Acid Metabolism
- N2-Acetyl-L-ornithine + L-Glutamate <=> N-Acetyl-L-glutamate + Ornithine in the cytosol. Ornithine transacetylase (EC 2.3.1.35), encoded by WP_027995558.1 or WP_027996771.1.

Aromatic Acid Breakdown
- Phenylacetic acid [extracellular space] <=> Phenylacetic acid [periplasm]. Phenylacetic acid transport via outer membrane porin, no gene assigned.

Gluconeogenesis
- H+ + Pyruvate + Lipoamide => CO2 + S-Acetyldihydrolipoamide in the cytosol. Pyruvate dehydrogenase (lipoamide) (EC 1.2.4.1), encoded by WP_027995079.1 or WP_051603198.1.
- Coenzyme A + S-Acetyldihydrolipoamide <=> Acetyl-CoA + Dihydrolipoamide in the cytosol. Pyruvate dehydrogenase (dihydrolipoamide) reversible (EC 2.3.1.12), encoded by WP_027995080.1.

Fatty Acid Metabolism
- H2O + Phosphatidyl 1D myo inositol => 1,2-Diacyl-sn-glycerol (dihexadecanoyl, n-C16:0) + H+ + 1D-myo-Inositol 1-phosphate in the cytosol. PLCD, no gene assigned.

Respiration
- ATP + Diphosphate => ADP + Inorganic triphosphate in the cytosol. Polyphosphate kinase, encoded by WP_084153879.1.

Vitamin B6 metabolism
- O2 + Pyridoxine => Hydrogen peroxide + Pyridoxal in the cytosol. Pyridoxine oxidase (EC 1.4.3.5), encoded by WP_027995131.1 or WP_027996089.1.

Pyridoxine Metabolism
- 2 Hydrogen peroxide + Pyridoxamine => 2 H2O + Ammonium + 0.5 O2 + Pyridoxal in the cytosol. Pyridoxal oxidase (EC 1.4.3.5), encoded by WP_027995131.1.

Glycine, serine and threonine metabolism
- L-Serine => H+ + Pyruvate + Ammonia in the cytosol. SER AL (EC 4.3.1.19), encoded by WP_027994404.1.

Alanine, aspartate and glutamate metabolism
- Pyruvate + L-Serine <=> L-Alanine + Hydroxypyruvate in the cytosol. Serine-pyruvate aminotransferase (EC 2.6.1.51), encoded by WP_027996383.1.

Oxidoreduction of electron transfer metabolites
- H+ + Nicotinamide adenine dinucleotide phosphate - reduced + Succinyl-CoA <=> Coenzyme A + Nicotinamide adenine dinucleotide phosphate + Succinic semialdehyde in the cytosol. Succinyl-coA reductase (NADPH) (EC 1.2.1.76), encoded by WP_027996235.1.

SUCC transport
- ATP [cytosol] + H2O [cytosol] + Succinate [extracellular space] => ADP [cytosol] + H+ [cytosol] + Phosphate [cytosol] + Succinate [cytosol]. Succinate transport via ABC system, encoded by WP_027994381.1.

Lipopolysaccharide biosynthesis
- DTDP-L-rhamnose + Nicotinamide adenine dinucleotide phosphate <=> DTDP-4-dehydro-6-deoxy-L-mannose + H+ + Nicotinamide adenine dinucleotide phosphate - reduced in the cytosol. DTDP-4-dehydrorhamnose reductase (EC 1.1.1.133), no gene assigned.

Cofactor and Prosthetic Group Metabolism
- Hydrogen peroxide + Reduced thioredoxin => 2 H2O + Oxidized thioredoxin in the cytosol. Hydrogen peroxide reductase (thioredoxin) (EC 1.11.1.16), encoded by (WP_027995286.1 and WP_027996132.1) or (WP_027995286.1 and WP_027996543.1) or (WP_027995954.1 and WP_027996600.1).

ATP-driven transport
- ATP [cytosol] + H2O [cytosol] + L-Threonine [extracellular space] => ADP [cytosol] + H+ [cytosol] + Phosphate [cytosol] + L-Threonine [cytosol]. L-threonine transport via ABC system, encoded by WP_027996270.1 and WP_027996272.1 and WP_027996273.1 and WP_084153766.1 and WP_084153895.1.

Tryptophan metabolism
- 2-Oxoglutarate + L-Tryptophan <=> L-Glutamate + Indolepyruvate in the cytosol. Tryptophan transaminase (EC 2.6.1.27), encoded by WP_027995615.1 or WP_027995900.1 or WP_027996841.1.

UREA CYCLE
- 2 H+ + H2O + Urea => CO2 + 2 Ammonium in the cytosol. Urease (EC 3.5.1.5), encoded by WP_027994643.1 and WP_027994644.1 and WP_027994646.1.